A KEGG organism pathway
Organism: Gracilibacillus caseinilyticus (Prokaryotes > Bacteria > Bacilli > Gracilibacillus)
Projected from a reference pathway through KEGG orthologs, so not all of it need apply to this organism.

Reaction sequence 1
Step 1: Acetyl-CoA <=> Acetyl phosphate. Acetyl-CoA + Orthophosphate <=> CoA + Acetyl phosphate (R00230, EC 2.3.1.8). Catalysed by phosphate acetyltransferase: pta (MUN88_09185).
Step 2: Acetyl phosphate <=> Acetate. ATP + Acetate <=> ADP + Acetyl phosphate (R00315, EC 2.7.2.1). Catalysed by acetate kinase: MUN88_13790.

Further reactions
- Taurine => 5-L-Glutamyl-taurine. (5-L-Glutamyl)-peptide + Taurine <=> Peptide + 5-L-Glutamyl-taurine (R01687, EC 2.3.2.2). Catalysed by gamma-glutamyltranspeptidase / glutathione hydrolase: ggt (MUN88_03660).
- Taurine + Pyruvate <=> Sulfoacetaldehyde + L-Alanine (R05652, EC 2.6.1.77). Catalysed by taurine-pyruvate aminotransferase: MUN88_00205.
- L-Alanine <=> Pyruvate. L-Alanine + NAD+ + H2O <=> Pyruvate + Ammonia + NADH + H+ (R00396, EC 1.4.1.1). Catalysed by alanine dehydrogenase: ald (MUN88_00210), ald (MUN88_01455).

The pathway described above: Taurine and hypotaurine metabolism - Gracilibacillus caseinilyticus
KEGG pathway gcs00430
Class: Metabolism > Metabolism of other amino acids

Modules complete in this genome
- Phosphate acetyltransferase-acetate kinase pathway, acetyl-CoA => acetate (M00579)
